Organism: Olea europaea
Source: MapMan bin assignment (PLAZA 5.0)

Genes assigned to this bin (16):
Oeu025871.1, Oeu010819.1, Oeu047511.1, Oeu060305.1, Oeu049500.1, Oeu051317.2, Oeu008093.1, Oeu016681.2, Oeu007213.3, Oeu006565.1, Oeu027278.3, Oeu015662.1, Oeu033155.2, Oeu015663.1, Oeu063324.1, Oeu008954.1

MapMan bin: RNA biosynthesis > transcriptional regulation > NF-Y transcription factor complex > component NF-YA
Identifier: 15.5.49.1
Parent bin: RNA biosynthesis > transcriptional regulation > NF-Y transcription factor complex
